External stimuli response > salinity > SOS (Salt Overly Sensitive) signalling pathway > SOS3-SOS2 signalling
Brachypodium distachyon, MapMan bin assignment (PLAZA 5.0)

Identifier: 26.6.1.1
Parent bin: External stimuli response > salinity > SOS (Salt Overly Sensitive) signalling pathway
Child terms with annotated genes: External stimuli response > salinity > SOS (Salt Overly Sensitive) signalling pathway > SOS3-SOS2 signalling > calcium-dependent SOS2 activator (SOS3) (1); External stimuli response > salinity > SOS (Salt Overly Sensitive) signalling pathway > SOS3-SOS2 signalling > protein kinase (SOS2) (2); External stimuli response > salinity > SOS (Salt Overly Sensitive) signalling pathway > SOS3-SOS2 signalling > calcium-dependent regulatory protein (SCaBP8/CBL10) (1)

External stimuli response > salinity > SOS (Salt Overly Sensitive) signalling pathway > SOS3-SOS2 signalling > calcium-dependent SOS2 activator (SOS3) (1):
LOC100824711

External stimuli response > salinity > SOS (Salt Overly Sensitive) signalling pathway > SOS3-SOS2 signalling > protein kinase (SOS2) (2):
LOC100838159, LOC100846102

External stimuli response > salinity > SOS (Salt Overly Sensitive) signalling pathway > SOS3-SOS2 signalling > calcium-dependent regulatory protein (SCaBP8/CBL10) (1):
LOC100846918
